CTP biosynthesis via salvage pathway in Cimex lectularius

Class: Pyrimidine metabolism. Proteins placed by automatic annotation (unreviewed entries).

Sub-pathway: CTP from cytidine
Step 1 of 3: uridine/cytidine kinase (EC 2.7.1.48). Genes: LOC106669550 (A0A8I6TG81)
  uridine + ATP = UMP + ADP + H(+) [RHEA:16825]
  cytidine + ATP = CMP + ADP + H(+) [RHEA:24674]
Step 1 of 3: uridine/cytidine kinase (EC 2.7.1.48). Genes: LOC106669550 (A0A8I6S1C2), LOC106673379 (A0A8I6SN09)
  cytidine + ATP = CMP + ADP + H(+) [RHEA:24674]
  uridine + ATP = UMP + ADP + H(+) [RHEA:16825]
